Tyrosine metabolism in Lelliottia amnigena
Subsystem of Lelliottia_amnigena_S4_bc4_testmultiplegenomes (TheMEMOLab/SalmonMicrobialGenomeAtlas_SMGA), a genome-scale metabolic model of Lelliottia amnigena. It holds 7 reactions and 13 genes.

reaction | equation | compartment | EC | gene rule | PMID
FUMAC: Fumarylacetoacetase | 4-fumarylacetoacetate(2-) + H2O → Acetoacetate + Fumarate + H+ | cytosol | 3.7.1.2 | Lelliottia_amnigena_S4_bc4__testmultiplegenomes.RAST.CDS.1545 | -
L_AROND: Arogenate dehydrogenase (NAD+) | L-Arogenate + NAD+ ⇌ CO2 + NADH + L-tyrosine | cytosol | - | Lelliottia_amnigena_S4_bc4__testmultiplegenomes.RAST.CDS.1171 | -
2IMZS: 2-iminoacetate synthase | S-Adenosyl-L-methionine + NADPH + L-tyrosine ⇌ 5-Deoxyadenosine + H+ + Iminoglycine + L-methionine + NADP+ + p-Cresol | cytosol | - | Lelliottia_amnigena_S4_bc4__testmultiplegenomes.RAST.CDS.2622 | -
TYRTA: Tyrosine Transaminase | 2-Oxoglutarate + L-tyrosine ⇌ 3-(4-hydroxyphenyl)pyruvate + L-glutamate | cytosol | 2.6.1.1, 2.6.1.5, 2.6.1.57 | Lelliottia_amnigena_S4_bc4__testmultiplegenomes.RAST.CDS.2683 or Lelliottia_amnigena_S4_bc4__testmultiplegenomes.RAST.CDS.2683 or (Lelliottia_amnigena_S4_bc4__testmultiplegenomes.RAST.CDS.4530 or Lelliottia_amnigena_S4_bc4__testmultiplegenomes.RAST.CDS.3505 or Lelliottia_amnigena_S4_bc4__testmultiplegenomes.RAST.CDS.3376 or Lelliottia_amnigena_S4_bc4__testmultiplegenomes.RAST.CDS.2958 or Lelliottia_amnigena_S4_bc4__testmultiplegenomes.RAST.CDS.3364 or Lelliottia_amnigena_S4_bc4__testmultiplegenomes.RAST.CDS.3847) or Lelliottia_amnigena_S4_bc4__testmultiplegenomes.RAST.CDS.713 | -
PPND: prephenate dehydrogenase | NAD+ + Prephenate → 3-(4-hydroxyphenyl)pyruvate + CO2 + NADH | cytosol | 1.3.1.12 | Lelliottia_amnigena_S4_bc4__testmultiplegenomes.RAST.CDS.1171 or Lelliottia_amnigena_S4_bc4__testmultiplegenomes.RAST.CDS.3826 | -
PPND2: PrephenateNADP+ oxidoreductase(decarboxylating) | NADP+ + Prephenate → 3-(4-hydroxyphenyl)pyruvate + CO2 + NADPH | cytosol | 1.3.1.13 | Lelliottia_amnigena_S4_bc4__testmultiplegenomes.RAST.CDS.1171 | -
SFGTH: S-Formylglutathione Hydralase | S-formylglutathionate(1-) + H2O → Formate + Reduced glutathione + H+ | cytosol | - | Lelliottia_amnigena_S4_bc4__testmultiplegenomes.RAST.CDS.855 | -

Genes: Lelliottia_amnigena_S4_bc4__testmultiplegenomes.RAST.CDS.2622, Lelliottia_amnigena_S4_bc4__testmultiplegenomes.RAST.CDS.1545, Lelliottia_amnigena_S4_bc4__testmultiplegenomes.RAST.CDS.1171, Lelliottia_amnigena_S4_bc4__testmultiplegenomes.RAST.CDS.3826, Lelliottia_amnigena_S4_bc4__testmultiplegenomes.RAST.CDS.855, Lelliottia_amnigena_S4_bc4__testmultiplegenomes.RAST.CDS.2683, Lelliottia_amnigena_S4_bc4__testmultiplegenomes.RAST.CDS.4530, Lelliottia_amnigena_S4_bc4__testmultiplegenomes.RAST.CDS.3505, Lelliottia_amnigena_S4_bc4__testmultiplegenomes.RAST.CDS.3376, Lelliottia_amnigena_S4_bc4__testmultiplegenomes.RAST.CDS.2958, Lelliottia_amnigena_S4_bc4__testmultiplegenomes.RAST.CDS.3364, Lelliottia_amnigena_S4_bc4__testmultiplegenomes.RAST.CDS.3847, Lelliottia_amnigena_S4_bc4__testmultiplegenomes.RAST.CDS.713